EMBL GEMs Legionella norrlandica LEGN: Pyruvate metabolism
Organism: Legionella norrlandica LEGN
7 reactions and 9 genes.
The model file names no subsystems; reactions are grouped by the subsystem or pathway that their identifiers have in BiGG, VMH, KEGG or MetaCyc, so a group may be only a fragment of its pathway.

1. Acetate kinase, EC 2.7.2.15
   Acetate + ATP ⇌ Acetyl phosphate + ADP  (cytosol)
   Genes: WP_035890859.1

2. Phosphotransacetylase, EC 2.3.1.8
   Acetyl-CoA + Phosphate ⇌ Acetyl phosphate + CoA  (cytosol)
   Genes: WP_035890860.1

3. Acetyl-CoA synthetase, EC 6.2.1.1
   Acetate + ATP + CoA → Acetyl-CoA + AMP + Diphosphate  (cytosol)
   Genes: WP_035888533.1

4. Oxaloacetate decarboxylase, EC 4.1.1.3
   H+ + Oxaloacetate → CO2 + Pyruvate  (cytosol)
   Genes: WP_035890763.1 or WP_035891459.1

5. Pyruvate flavodoxin oxidoreductase, EC 1.2.7.-, 1.2.7.1
   CoA + H+ + Pyruvate + Flavodoxin (oxidized) - obsolete → Acetyl-CoA + CO2 + Flavodoxin (reduced) - obsolete  (cytosol)
   Genes: (WP_035886447.1 and WP_035890793.1) or (WP_035886447.1 and WP_052117551.1)

6. Alcohol dehydrogenase  reverse rxn  acetaldehyde   ethanol, EC 1.1.1.71
   Acetaldehyde + H+ + NADH → Ethanol + NAD+  (cytosol)
   Genes: WP_035890876.1

7. Alcohol dehydrogenase (ethanol), EC 1.1.1.71
   Ethanol + NAD+ ⇌ Acetaldehyde + H+ + NADH  (cytosol)
   Genes: WP_035890876.1